# Multi-process regulation > pyrophosphate homeostasis > plastidial pyrophosphatase

Organism: Magnolia biondii
Source: MapMan bin assignment (PLAZA 5.0)

Genes assigned to this bin (1):
- MBI16_g41327_MAGBIO

Identifier: 27.6.2
Parent bin: Multi-process regulation > pyrophosphate homeostasis
